Reactive oxygen species (ROS) homeostasis

Organism: Eucalyptus grandis
Source: Plant Reactome R-EGR-9607141

Inferred computationally, by protein orthology, from the curated rice pathway; names of forms and residue numbers follow that pathway's proteins.

Part of: Detoxification; Root angle formation: elongation and curvature response
Sub-pathways:
- Generation of superoxide radicals
- Removal of superoxide radicals

Members (sub-pathways included) (23): EUGRSUZ_E04120, EUGRSUZ_E041212, EUGRSUZ_L017712, LOC104415501, LOC104415579, LOC104420993, LOC104424304, LOC104424658, LOC104430936, LOC104432832, LOC104434050, LOC104434716, LOC104435850, LOC104436388, LOC104437647, LOC104437651, LOC104437652, LOC104443936, LOC104445533, LOC104445538, LOC104445539, LOC104450243, LOC104454016
Oryza sativa Japonica Group genes: CPK13, CPK5, RBOHE, RBOHF